# Thiamine metabolism - Citrobacter tructae
KEGG pathway citz00730
Organism: Citrobacter tructae (Prokaryotes > Bacteria > Enterobacteria > Citrobacter)
Derived from the reference map by orthology, which does not show that the pathway is active here.
Only part of this genome's gene assignments is listed here.
Class: Metabolism > Metabolism of cofactors and vitamins

Thiamine biosynthesis, prokaryotes, AIR (+ DXP/tyrosine) => TMP/TPP (module M00127, complete in this genome)
1. Sulfur-carrier protein => Adenylyl-[sulfur-carrier protein]. Sulfur-carrier protein + ATP <=> Adenylyl-[sulfur-carrier protein] + Diphosphate (R07459, EC 2.7.7.73). Catalysed by sulfur carrier protein ThiS adenylyltransferase: thiF (E4Z61_15730).
2. Adenylyl-[sulfur-carrier protein] => Thiocarboxy-[sulfur-carrier protein]. [Enzyme]-S-sulfanylcysteine + Adenylyl-[sulfur-carrier protein] + Reduced acceptor <=> AMP + Thiocarboxy-[sulfur-carrier protein] + [Enzyme]-cysteine + Acceptor (R07461, EC 2.8.1.4). Catalysed by tRNA uracil 4-sulfurtransferase: thiI (E4Z61_11465).
3. New starting compound: L-Tyrosine => Iminoglycine. L-Tyrosine + S-Adenosyl-L-methionine + Reduced acceptor <=> Iminoglycine + 4-Cresol + 5'-Deoxyadenosine + L-Methionine + Acceptor (R10246, EC 4.1.99.19). Catalysed by 2-iminoacetate synthase: thiH (E4Z61_15745).
4. 1-Deoxy-D-xylulose 5-phosphate + Iminoglycine + Thiocarboxy-[sulfur-carrier protein] => 2-[(2R,5Z)-2-Carboxy-4-methylthiazol-5(2H)-ylidene]ethyl phosphate. 1-Deoxy-D-xylulose 5-phosphate + Iminoglycine + Thiocarboxy-[sulfur-carrier protein] <=> 2-[(2R,5Z)-2-Carboxy-4-methylthiazol-5(2H)-ylidene]ethyl phosphate + Sulfur-carrier protein + 2 H2O (R10247, EC 2.8.1.10). Catalysed by thiazole synthase: E4Z61_15740.
5. 2-[(2R,5Z)-2-Carboxy-4-methylthiazol-5(2H)-ylidene]ethyl phosphate => 2-(2-Carboxy-4-methylthiazol-5-yl)ethyl phosphate. Reaction R09977.
6. New starting compound: Aminoimidazole ribotide => 4-Amino-2-methyl-5-(phosphooxymethyl)pyrimidine. Aminoimidazole ribotide + S-Adenosyl-L-methionine <=> 4-Amino-2-methyl-5-(phosphooxymethyl)pyrimidine + 5'-Deoxyadenosine + L-Methionine + Formate + CO (R03472, EC 4.1.99.17). Catalysed by phosphomethylpyrimidine synthase: thiC (E4Z61_15720).
7. 4-Amino-2-methyl-5-(phosphooxymethyl)pyrimidine => 4-Amino-5-hydroxymethyl-2-methylpyrimidine diphosphate. ATP + 4-Amino-2-methyl-5-(phosphooxymethyl)pyrimidine <=> ADP + 4-Amino-5-hydroxymethyl-2-methylpyrimidine diphosphate (R04509, EC 2.7.4.7). Catalysed by hydroxymethylpyrimidine/phosphomethylpyrimidine kinase: thiD (E4Z61_02180).
8. 4-Amino-5-hydroxymethyl-2-methylpyrimidine diphosphate + 2-(2-Carboxy-4-methylthiazol-5-yl)ethyl phosphate => Thiamin monophosphate. 4-Amino-5-hydroxymethyl-2-methylpyrimidine diphosphate + 2-(2-Carboxy-4-methylthiazol-5-yl)ethyl phosphate <=> Thiamin monophosphate + Diphosphate + CO2 (R10712, EC 2.5.1.3). Catalysed by thiamine-phosphate pyrophosphorylase: thiE (E4Z61_15725).
9. Thiamin monophosphate => Thiamin diphosphate. ATP + Thiamin monophosphate <=> ADP + Thiamin diphosphate (R00617, EC 2.7.4.16). Catalysed by thiamine-monophosphate kinase: thiL (E4Z61_11495).

Thiamine salvage pathway, HMP/HET => TMP (module M00899, complete in this genome)
1. 5-(2-Hydroxyethyl)-4-methylthiazole => 4-Methyl-5-(2-phosphooxyethyl)thiazole. ATP + 5-(2-Hydroxyethyl)-4-methylthiazole <=> ADP + 4-Methyl-5-(2-phosphooxyethyl)thiazole (R04448, EC 2.7.1.50). Catalysed by hydroxyethylthiazole kinase: thiM (E4Z61_02175).
2. New starting compound: 4-Amino-5-hydroxymethyl-2-methylpyrimidine => 4-Amino-2-methyl-5-(phosphooxymethyl)pyrimidine. ATP + 4-Amino-5-hydroxymethyl-2-methylpyrimidine <=> ADP + 4-Amino-2-methyl-5-(phosphooxymethyl)pyrimidine (R03471, EC 2.7.1.49). Catalysed by hydroxymethylpyrimidine/phosphomethylpyrimidine kinase: thiD.
3. 4-Amino-2-methyl-5-(phosphooxymethyl)pyrimidine => 4-Amino-5-hydroxymethyl-2-methylpyrimidine diphosphate. Reaction R04509 (thiD), as in step 7 of module M00127.
4. 4-Amino-5-hydroxymethyl-2-methylpyrimidine diphosphate + 4-Methyl-5-(2-phosphooxyethyl)thiazole => Thiamin monophosphate. 4-Amino-5-hydroxymethyl-2-methylpyrimidine diphosphate + 4-Methyl-5-(2-phosphooxyethyl)thiazole <=> Diphosphate + Thiamin monophosphate (R03223, EC 2.5.1.3). Catalysed by thiamine-phosphate pyrophosphorylase: thiE.

Further reactions
Thiamin monophosphate => Thiamine. Thiamin monophosphate + H2O <=> Thiamine + Orthophosphate (R02135, EC 3.1.3.1, 3.1.3.100). Catalysed by alkaline phosphatase: phoA (E4Z61_11710); ribosome biogenesis GTPase / thiamine phosphate phosphatase: rsgA (E4Z61_14750).
Thiamin diphosphate => Thiamin monophosphate. Thiamin diphosphate + H2O <=> Thiamin monophosphate + Orthophosphate (R00615, EC 3.6.1.-). Catalysed by ribosome biogenesis GTPase / thiamine phosphate phosphatase: rsgA.
Thiamin diphosphate => Thiamin triphosphate. Thiamin diphosphate + ADP <=> Thiamin triphosphate + AMP (R11319, EC 2.7.4.3). Catalysed by adenylate kinase: E4Z61_11145.
Thiamine => Thiamin monophosphate. ATP + Thiamine <=> ADP + Thiamin monophosphate (R02134, EC 2.7.1.89). Catalysed by thiamine kinase: thiK (E4Z61_03160).
D-Glyceraldehyde 3-phosphate + Pyruvate => 1-Deoxy-D-xylulose 5-phosphate. Pyruvate + D-Glyceraldehyde 3-phosphate <=> 1-Deoxy-D-xylulose 5-phosphate + CO2 (R05636, EC 2.2.1.7). Catalysed by 1-deoxy-D-xylulose-5-phosphate synthase: E4Z61_11480.
[Enzyme]-cysteine + L-Cysteine => [Enzyme]-S-sulfanylcysteine. [Enzyme]-cysteine + L-Cysteine <=> [Enzyme]-S-sulfanylcysteine + L-Alanine (R07460, EC 2.8.1.7). Catalysed by cysteine desulfurase: E4Z61_23180.

Modules complete in this genome
Thiamine biosynthesis, prokaryotes, AIR (+ DXP/tyrosine) => TMP/TPP (M00127)
Thiamine salvage pathway, HMP/HET => TMP (M00899)
